Organism: Musa acuminata
Source: MapMan bin assignment (PLAZA 5.0)

Genes assigned to this bin (2):
- Ma08_g11790
- Ma11_g02990

MapMan bin: Cell wall organisation > hemicellulose > xyloglucan > biosynthesis > galactosyltransferase (XLT2)
Identifier: 21.2.1.1.6
Parent bin: Cell wall organisation > hemicellulose > xyloglucan > biosynthesis
